AGORA2 Oxalobacter formigenes HOxBLS: Folate metabolism
Organism: Oxalobacter formigenes HOxBLS
27 reactions and 20 genes.
Reactions are grouped by the subsystem they have in other AGORA2 strains.

1. 4-amino-4-deoxychorismate synthase (ADCS), EC 2.6.1.85
   chorismate + L-glutamine => 4-amino-4-deoxychorismate + L-glutamate  (cytoplasm)
   Genes: 556268.6.2193_21.peg or 556268.6.2463_21_22.peg or 556268.6.2463_21_22.peg

2. 4-aminobenzoate synthase (ADCL), EC 4.1.3.38
   4-amino-4-deoxychorismate => 4-Aminobenzoate + H+ + Pyruvate  (cytoplasm)
   Genes: 556268.6.2462.peg

3. dihydropteroate synthase (DHPS), EC 2.5.1.15
   2-Amino-4-hydroxy-6-hydroxymethyl-7,8-dihydropteridine + 4-Aminobenzoate => Dihydropteroate + H2O  (cytoplasm)
   Genes: 556268.6.peg.873

4. dihydrofolate synthase (DHFS), EC 6.3.2.12
   ATP + Dihydropteroate + L-glutamate => ADP + 7,8-Dihydrofolate + H+ + phosphate  (cytoplasm)
   Genes: 556268.6.1679_11_19.peg

5. dihydrofolate reductase (DHFOR2), EC 1.5.1.3
   7,8-Dihydrofolate + NADP+ <=> Folate + NADPH  (cytoplasm)
   Genes: 556268.6.peg.2 or 556268.6.peg.2092

6. Dihydrofolate Reductase (DHFR), EC 1.5.1.3
   7,8-Dihydrofolate + H+ + NADPH <=> NADP+ + 5,6,7,8-Tetrahydrofolate  (cytoplasm)
   Genes: 556268.6.2_12.peg

7. Folylpolyglutamate Synthetase (FPGS), EC 6.3.2.17
   ATP + 4 L-glutamate + 5,6,7,8-Tetrahydrofolate => pentaglutamyl folate (THF) + ADP + 3 H2O + H+ + phosphate  (cytoplasm)
   Genes: 556268.6.peg.1679

8. TetrahydrofolateL-glutamate gamma-ligase (ADP-forming) (FPGS_tm), EC 6.3.2.17
   ATP + L-glutamate + 5,6,7,8-Tetrahydrofolate => ADP + H+ + phosphate + Tetrahydrofolyl-[Glu](2)  (cytoplasm)
   Genes: 556268.6.1679_11_19.peg

9. Formate-Tetrahydrofolate Ligase (FTHFL), EC 6.3.2.17
   ATP + Formate + 5,6,7,8-Tetrahydrofolate => 10-Formyltetrahydrofolate + ADP + phosphate  (cytoplasm)
   Genes: 556268.6.peg.1913

10. Folylpolyglutamate Synthetase (10Fthf) (FPGS7), EC 6.3.2.17
   10-Formyltetrahydrofolate + ATP + 4 L-glutamate => 10-formyltetrahydrofolate-[Glu](5) + ADP + 3 H2O + H+ + phosphate  (cytoplasm)
   Genes: 556268.6.peg.1679

11. Methenyltetrahydrofolate Cyclohydrolase (MTHFC), EC 3.5.4.9
   H2O + 5,10-Methenyltetrahydrofolate <=> 10-Formyltetrahydrofolate + H+  (cytoplasm)
   Genes: 556268.6.peg.1913 or 556268.6.peg.1995

12. dihydropteroate synthase (DHPS2), EC 2.5.1.15
   4-Aminobenzoate + 6-hydroxymethyl-dihydropterin pyrophosphate => Dihydropteroate + Diphosphate  (cytoplasm)
   Genes: 556268.6.peg.873

13. dihydropteroate synthase (FOLD3), EC 2.5.1.15
   2-Amino-4-hydroxy-6-hydroxymethyl-7,8-dihydropteridine diphosphate + 4-Aminobenzoate => Dihydropteroate + Diphosphate  (cytoplasm)
   Genes: 556268.6.873.peg

14. Meso-diaminopimelate D-dehydrogenase (DAPMDH), EC 1.4.1.16
   meso-2,6-Diaminoheptanedioate + H2O + NADP+ <=> H+ + L-2-Amino-6-oxopimelate + NADPH + Ammonium  (cytoplasm)
   Genes: 556268.6.2526.peg

15. Dihydroneopterin triphosphate pyrophosphatase (DNTPPA), EC 3.6.1.-
   7,8-dihydroneopterin 3-triphosphate(4-) + H2O => Dihydroneopterin monophosphate + H+ + Diphosphate  (cytoplasm)

16. Dihydroneopterin monophosphate dephosphorylase (DNMPPA), EC 3.6.1.-
   Dihydroneopterin monophosphate + H2O => Dihydroneopterin + phosphate  (cytoplasm)

17. dihydroneopterin aldolase (DHNPA), EC 4.1.2.25
   Dihydroneopterin => 2-Amino-4-hydroxy-6-hydroxymethyl-7,8-dihydropteridine + glycolaldehyde  (cytoplasm)
   Genes: 556268.6.2093_7.peg

18. 2-amino-4-hydroxy-6-hydroxymethyldihydropteridine diphosphokinase (HPPK), EC 2.7.6.3
   2-Amino-4-hydroxy-6-hydroxymethyl-7,8-dihydropteridine + ATP => 2-Amino-4-hydroxy-6-hydroxymethyl-7,8-dihydropteridine diphosphate + AMP + H+  (cytoplasm)
   Genes: 556268.6.1889.peg

19. dihydroneopterin aldolase (DHNPA2), EC 4.1.2.25
   Dihydroneopterin => 6-hydroxymethyl dihydropterin + glycolaldehyde  (cytoplasm)
   Genes: 556268.6.peg.2093

20. 6-hydroxymethyl-dihydropterin pyrophosphokinase (HPPK2), EC 2.7.6.3
   6-hydroxymethyl dihydropterin + ATP => 6-hydroxymethyl-dihydropterin pyrophosphate + AMP + H+  (cytoplasm)
   Genes: 556268.6.peg.1889

21. 5-Formethyltetrahydrofolate Cyclo-Ligase (FTHFCL), EC 6.3.3.2
   5-formyltetrahydrofolate(2-) + ATP => ADP + 5,10-Methenyltetrahydrofolate + phosphate  (cytoplasm)
   Genes: 556268.6.peg.2392

22. Methylenetetrahydrofolate Dehydrogenase (NADP) (MTHFD), EC 1.5.1.5
   5,10-Methylenetetrahydrofolate + NADP+ <=> 5,10-Methenyltetrahydrofolate + NADPH  (cytoplasm)
   Genes: 556268.6.peg.1995

23. methylenetetrahydrofolate reductase NADPH2 (METFR), EC 1.5.1.20
   5-Methyltetrahydrofolate + NADP+ <=> 2 H+ + 5,10-Methylenetetrahydrofolate + NADPH  (cytoplasm)
   Genes: 556268.6.peg.2129

24. GTP 7, 8-8, 9-Dihydrolase (r0120), EC 3.5.4.16
   GTP + H2O => Formamidopyrimidine nucleoside triphosphate  (cytoplasm)
   Genes: 556268.6.peg.2222

25. Formamidopyrimidine Nucleoside Triphosphate 7, 8-8, 9-Dihydrolase (r0775), EC 3.5.4.16
   Formamidopyrimidine nucleoside triphosphate + H2O => 2,5-Diaminopyrimidine nucleoside triphosphate + Formate + H+  (cytoplasm)
   Genes: 556268.6.peg.2222

26. GTP 7, 8-8, 9-Dihydrolase (r0777), EC 3.5.4.16
   2,5-Diaminopyrimidine nucleoside triphosphate => 2,5-Diamino-6-(5-triphosphoryl-3,4-trihydroxy-2-oxopentyl)- amino-4-oxopyrimidine  (cytoplasm)
   Genes: 556268.6.peg.2222

27. 2-Amino-4-Hydroxy-6- (Erythro-1, 2, 3-Trihydroxypropyl) Dihydropteridine Triphosphate 7, 8-8, 9-Dihydrolase (r0708), EC 3.5.4.16
   7,8-dihydroneopterin 3-triphosphate(4-) + H2O => 2,5-Diamino-6-(5-triphosphoryl-3,4-trihydroxy-2-oxopentyl)- amino-4-oxopyrimidine  (cytoplasm)
   Genes: 556268.6.peg.2222

Genes: 556268.6.2462.peg, 556268.6.2193_21.peg, 556268.6.2463_21_22.peg, 556268.6.2526.peg, 556268.6.peg.2, 556268.6.peg.2092, 556268.6.2_12.peg, 556268.6.1679_11_19.peg, 556268.6.2093_7.peg, 556268.6.peg.2093, 556268.6.peg.873, 556268.6.873.peg, 556268.6.peg.1679, 556268.6.peg.2392, 556268.6.peg.1913, 556268.6.1889.peg, 556268.6.peg.1889, 556268.6.peg.2129, 556268.6.peg.1995, 556268.6.peg.2222